A KEGG organism pathway
Organism: Mangrovibacter phragmitis (Prokaryotes > Bacteria > Enterobacteria > Mangrovibacter)
The steps and any description are KEGG's general ones. This genome's genes are matched to them by orthology.

[Reactions]
Daidzin => Daidzein. Daidzin + H2O <=> Daidzein + beta-D-Glucose (R13051, EC 3.2.1.21). Catalysed by beta-glucosidase: MPHASIOC01_001062, bglX (MPHASIOC01_002426).
Genistin => Genistein. Genistin + H2O <=> Genistein + beta-D-Glucose (R13052, EC 3.2.1.21). Catalysed by beta-glucosidase: MPHASIOC01_001062, bglX.
Isoquercitrin => Quercetin. Isoquercitrin + H2O <=> Quercetin + beta-D-Glucose (R13065, EC 3.2.1.21). Catalysed by beta-glucosidase: MPHASIOC01_001062, bglX.
Naringenin 7-O-beta-D-glucoside => Naringenin. Naringenin 7-O-beta-D-glucoside + H2O <=> Naringenin + beta-D-Glucose (R13081, EC 3.2.1.21). Catalysed by beta-glucosidase: MPHASIOC01_001062, bglX.

This pathway is Degradation of flavonoids - Mangrovibacter phragmitis.
KEGG pathway mphg00946
Class: Metabolism > Biosynthesis of other secondary metabolites
